XMP biosynthesis via salvage pathway in Devosia crocina

Class: Purine metabolism. Proteins placed by automatic annotation (unreviewed entries).

Sub-pathway: XMP from xanthine
Step 1 of 1: xanthine phosphoribosyltransferase (EC 2.4.2.22); hypoxanthine phosphoribosyltransferase (EC 2.4.2.8). Genes: gpt (SAMN05216456_1195, A0A1I7N8H4)
  XMP + diphosphate = xanthine + 5-phospho-alpha-D-ribose 1-diphosphate [RHEA:10800]
  GMP + diphosphate = guanine + 5-phospho-alpha-D-ribose 1-diphosphate [RHEA:25424]
  IMP + diphosphate = hypoxanthine + 5-phospho-alpha-D-ribose 1-diphosphate [RHEA:17973]
